Protein modification > methylation > glutamate O-carboxy-methyltransferase
Solanum lycopersicum, MapMan bin assignment (PLAZA 5.0)

Identifier: 18.10.1
Parent bin: Protein modification > methylation

Genes assigned to this bin (1):
- LOC101252203 (uncharacterized LOC101252203)
